7,8-dihydroneopterin triphosphate biosynthesis in Desulfotomaculum nigrificans CO-1-SRB

Class: Cofactor biosynthesis. Proteins placed by automatic annotation (unreviewed entries).

Sub-pathway: 7,8-dihydroneopterin triphosphate from GTP
Step 1 of 1: GTP cyclohydrolase I (EC 3.5.4.16). Genes: folE (Desca_1349, F6B587)
  GTP + H2O = 7,8-dihydroneopterin 3'-triphosphate + formate + H(+) [RHEA:17473]
